# Cellular respiration > oxidative phosphorylation > NADH dehydrogenase complex > non-core modules > alpha subcomplex > component NDUFA2

Organism: Actinidia chinensis
Source: MapMan bin assignment (PLAZA 5.0)

Genes assigned to this bin (2):
- Actinidia14133
- Actinidia23110

Identifier: 2.4.1.4.1.2
Parent bin: Cellular respiration > oxidative phosphorylation > NADH dehydrogenase complex > non-core modules > alpha subcomplex
